# beta-Lactam resistance - Pseudoalteromonas phenolica
KEGG pathway pphe01501
Organism: Pseudoalteromonas phenolica (Prokaryotes > Bacteria > other Gammaproteobacteria > Pseudoalteromonas)
Projected from a reference pathway through KEGG orthologs, so not all of it need apply to this organism.
Class: Human Diseases > Drug resistance: antimicrobial

The beta-lactam antibiotics are the most widely used group of antibiotics, which exert their effect by interfering with the structural crosslinking of peptidoglycans in bacterial cell walls. Over the past decades, a rapid increase in the number of beta-lactam-resistant clinical isolates is observed. Bacterial resistance to beta-lactam antibiotics can be achieved by any of the following strategies: producing inactivating enzymes called beta-lactamases, altering the beta-lactam targets of penicillin-binding proteins (PBPs), reducing transport of beta-lactams into the periplasmic space via changes in porins, and using the mechanisms for exclusion of beta-lactams by way of efflux pumps. Resistance may result from intrinsic properties of organisms, through gene mutations, and through plasmid- and transposon-specified genes.

## Interactions and regulation (reference wiring, genes placed by orthology)
- PP2015_1341 [ampC] inhibits beta-Lactam antibiotics.
- beta-Lactam antibiotics inhibits PP2015_3004 [mrcA], PP2015_2662 [mrdA], PP2015_354 [ftsI], the complex of PP2015_1044 [acrB] group (PP2015_1044 [acrB], PP2015_1105 [acrB], PP2015_1643 [acrB], PP2015_3190 [acrB], PP2015_3580 [acrB], PP2015_514 [acrB], PP2015_828 [acrB]) + PP2015_1043 [acrA] group (PP2015_1043 [acrA], PP2015_1104 [acrA], PP2015_1644 [acrA], PP2015_3189 [acrA], PP2015_3581 [acrA], PP2015_515 [acrA], PP2015_827 [acrA]) + PP2015_2448 [tolC]/PP2015_1639 [oprM] and PP2015_3280 [abcA].
- beta-Lactam antibiotics indirectly activates PP2015_2735 [ampG].
- PP2015_2735 [ampG] indirectly activates PP2015_3439 [nagZ].
- PP2015_3970 [penP] inhibits beta-Lactam antibiotics.

## Genes
- PP2015_2735: Muropeptide transporter [K08218]
- PP2015_3439: Beta-hexosaminidase A [K01207; EC 3.2.1.52]
- PP2015_1341: Beta-lactamase [K01467; EC 3.5.2.6]
- PP2015_3970: Beta-lactamase [K17836; EC 3.5.2.6]
- PP2015_3276: Release factor H-coupled RctB family protein [K18148]
- PP2015_1043: RND family efflux transporter, MFP subunit [K03585]
- PP2015_1104: HlyD family secretion protein [K03585]
- PP2015_1644: RND family efflux transporter MFP subunit [K03585]
- PP2015_3189: Putative multidrug efflux system (AcrA/AcrE family) protein [K03585]
- PP2015_3581: RND family efflux transporter MFP subunit [K03585]
- PP2015_515: hemolysin D [K03585]
- PP2015_827: Efflux transporter, RND family, MFP subunit [K03585]
- PP2015_1044: Acriflavine resistance protein B [K18138]
- PP2015_1105: Hydrophobic/amphiphilic exporter-1, HAE1 family [K18138]
- PP2015_1643: Efflux system inner membrane protein [K18138]
- PP2015_3190: RND multidrug efflux transporter Acriflavin resistance protein [K18138]
- PP2015_3580: AcrB/AcrD/AcrF family protein [K18138]
- PP2015_514: AcrB/acrD/acrF acriflavin resistance protein [K18138]
- PP2015_828: Acriflavin resistance protein [K18138]
- PP2015_1639: Efflux transporter, outer membrane factor (OMF) lipoprotein, NodT family [K18139]
- PP2015_2448: Outer membrane channel protein [K12340]
- PP2015_3280: hypothetical protein [K18104; EC 7.6.2.2]
- PP2015_3004: Murein polymerase [K05366; EC 2.4.99.28, 3.4.16.4]
- PP2015_2662: Peptidoglycan synthetase [K05515; EC 3.4.16.4]
- PP2015_354: Division-specific transpeptidase, penicillin-binding protein 3 [K03587; EC 3.4.16.4]
